Organism: Ceratophyllum demersum
Source: MapMan bin assignment (PLAZA 5.0)

Genes assigned to this bin (2):
- CDE05G2632
- CDE11G0983

MapMan bin: Protein translocation > peroxisome > importomer translocation system > cargo-receptor docking complex > component Pex14
Identifier: 23.4.1.2.2
Parent bin: Protein translocation > peroxisome > importomer translocation system > cargo-receptor docking complex
